Protein neddylation in Scaptodrosophila lebanonensis

Class: Protein modification. Proteins placed by automatic annotation (unreviewed entries).

Other members. Genes: LOC115622801 (A0A6J2TBH3), LOC115633004 (A0A6J2UCU6)
